# Coenzyme metabolism > FMN/FAD biosynthesis > lumazine synthase (RibE)

Organism: Zea mays
Source: MapMan bin assignment (MapMan store resource 537)

Genes assigned to this bin (2):
- LOC100192579 (6,7-dimethyl-8-ribityllumazine synthase)
- LOC100283301 (6,7-dimethyl-8-ribityllumazine synthase)

Identifier: 7.10.7
Parent bin: Coenzyme metabolism > FMN/FAD biosynthesis
